Clusters of the STRING functional association network
Organism: Microtetraspora glauca

Mixed, incl. Domain of unknown function (DUF305), and Tripartite tricarboxylate transporter family receptor: GCA_001570385_02052; GCA_001570385_02053; GCA_001570385_02563; GCA_001570385_03785; GCA_001570385_03786; GCA_001570385_03787; GCA_001570385_03945; GCA_001570385_04040; GCA_001570385_04041; GCA_001570385_04042; GCA_001570385_04044; GCA_001570385_04045; GCA_001570385_04046; GCA_001570385_04047; GCA_001570385_04048; GCA_001570385_04049; GCA_001570385_04050; GCA_001570385_04139; GCA_001570385_04189; GCA_001570385_04190; GCA_001570385_04906; GCA_001570385_04907; GCA_001570385_04908; GCA_001570385_04909; GCA_001570385_04910; GCA_001570385_04911; GCA_001570385_04912; GCA_001570385_05297; GCA_001570385_05298; GCA_001570385_05299; GCA_001570385_05595; GCA_001570385_06670; GCA_001570385_06671
Mixed, incl. Domain of unknown function (DUF305), and LVIVD repeat: GCA_001570385_02563; GCA_001570385_03785; GCA_001570385_03786; GCA_001570385_03787; GCA_001570385_03945; GCA_001570385_04040; GCA_001570385_04041; GCA_001570385_04042; GCA_001570385_04044; GCA_001570385_04045; GCA_001570385_04046; GCA_001570385_04047; GCA_001570385_04048; GCA_001570385_04049; GCA_001570385_04050; GCA_001570385_04189; GCA_001570385_04190; GCA_001570385_06670; GCA_001570385_06671
Mixed, incl. LytTr DNA-binding domain, and Sodium:solute symporter family: GCA_001570385_03945; GCA_001570385_04040; GCA_001570385_04041; GCA_001570385_04042; GCA_001570385_04044; GCA_001570385_04045; GCA_001570385_04046; GCA_001570385_04047; GCA_001570385_04048; GCA_001570385_04049; GCA_001570385_04050
LytTr DNA-binding domain, and Sodium ion transport: GCA_001570385_03945; GCA_001570385_04044; GCA_001570385_04045; GCA_001570385_04046; GCA_001570385_04047
Domain of unknown function (DUF305), and LVIVD repeat: GCA_001570385_02563; GCA_001570385_04189; GCA_001570385_04190; GCA_001570385_06670; GCA_001570385_06671
Mixed, incl. Tripartite tricarboxylate transporter family receptor, and Activator: GCA_001570385_02052; GCA_001570385_02053; GCA_001570385_04139; GCA_001570385_04906; GCA_001570385_04907; GCA_001570385_04908; GCA_001570385_04909; GCA_001570385_04910; GCA_001570385_04911; GCA_001570385_04912; GCA_001570385_05297; GCA_001570385_05298; GCA_001570385_05299
Tripartite tricarboxylate transporter family receptor, and Tripartite tricarboxylate transporter TctA family: GCA_001570385_02052; GCA_001570385_02053; GCA_001570385_04139; GCA_001570385_04908; GCA_001570385_04909; GCA_001570385_04910
Mixed, incl. Protein of unknown function (DUF3311), and Sodium:solute symporter family: GCA_001570385_02320; GCA_001570385_03445; GCA_001570385_03446; GCA_001570385_03447; GCA_001570385_05530; GCA_001570385_06110; GCA_001570385_06111; GCA_001570385_06805; GCA_001570385_06806; GCA_001570385_06807; GCA_001570385_06808; GCA_001570385_06809; GCA_001570385_06810; GCA_001570385_06811; GCA_001570385_06812
Mixed, incl. Repeat of Unknown Function (DUF347) , and Protein of unknown function (DUF3311): GCA_001570385_02320; GCA_001570385_05530; GCA_001570385_06110; GCA_001570385_06111; GCA_001570385_06805; GCA_001570385_06806
Mixed, incl. Protein of unknown function (DUF3311), and Monocarboxylic acid transmembrane transporter activity: GCA_001570385_06807; GCA_001570385_06808; GCA_001570385_06809; GCA_001570385_06810; GCA_001570385_06811; GCA_001570385_06812
Mostly uncharacterized, incl. Sortase domain, and Domain of unknown function (DUF4870): GCA_001570385_00655; GCA_001570385_00656; GCA_001570385_00659; GCA_001570385_00944; GCA_001570385_00946; GCA_001570385_00947; GCA_001570385_01723; GCA_001570385_01724; GCA_001570385_01727; GCA_001570385_01728; GCA_001570385_02157; GCA_001570385_03120; GCA_001570385_03121; GCA_001570385_03466; GCA_001570385_03467; GCA_001570385_03468; GCA_001570385_03469; GCA_001570385_03470; GCA_001570385_03471; GCA_001570385_03472; GCA_001570385_03474; GCA_001570385_03475; GCA_001570385_04366; GCA_001570385_04621; GCA_001570385_04786; GCA_001570385_04787
Mixed, incl. Bacterial capsule synthesis protein PGA_cap, and Prolipoprotein diacylglyceryl transferase: GCA_001570385_01723; GCA_001570385_03466; GCA_001570385_03467; GCA_001570385_03468; GCA_001570385_03469; GCA_001570385_03470; GCA_001570385_03471; GCA_001570385_03472; GCA_001570385_03474; GCA_001570385_03475
Mixed, incl. Prolipoprotein diacylglyceryl transferase, and AAA ATPase domain: GCA_001570385_03466; GCA_001570385_03467; GCA_001570385_03468; GCA_001570385_03469; GCA_001570385_03470
Mixed, incl. Sortase domain, and Domain of unknown function (DUF4870): GCA_001570385_00655; GCA_001570385_00656; GCA_001570385_00659; GCA_001570385_00944; GCA_001570385_00946; GCA_001570385_00947; GCA_001570385_03120; GCA_001570385_03121; GCA_001570385_04366; GCA_001570385_04621; GCA_001570385_04786; GCA_001570385_04787
Sortase domain, and Domain of unknown function (DUF4870): GCA_001570385_00944; GCA_001570385_03120; GCA_001570385_03121; GCA_001570385_04366; GCA_001570385_04621
Mixed, incl. Putative neutral zinc metallopeptidase, and Small Multidrug Resistance protein: GCA_001570385_00883; GCA_001570385_00884; GCA_001570385_01088; GCA_001570385_02037; GCA_001570385_02039; GCA_001570385_02235; GCA_001570385_02236; GCA_001570385_02568; GCA_001570385_02569; GCA_001570385_02570; GCA_001570385_02571; GCA_001570385_02650; GCA_001570385_02994; GCA_001570385_02995; GCA_001570385_03722; GCA_001570385_06772; GCA_001570385_06773; GCA_001570385_06774; GCA_001570385_07221; GCA_001570385_07224; GCA_001570385_07594; GCA_001570385_07595; GCA_001570385_07596; GCA_001570385_07613; GCA_001570385_07962; GCA_001570385_07964; GCA_001570385_07965
Mixed, incl. Small Multidrug Resistance protein, and Predicted membrane protein (DUF2207): GCA_001570385_00883; GCA_001570385_00884; GCA_001570385_02037; GCA_001570385_02039; GCA_001570385_02235; GCA_001570385_02236; GCA_001570385_07221; GCA_001570385_07224; GCA_001570385_07594; GCA_001570385_07595; GCA_001570385_07596; GCA_001570385_07962; GCA_001570385_07964; GCA_001570385_07965
Mixed, incl. Predicted membrane protein (DUF2207), and Ubiquitin-protein transferase activity: GCA_001570385_00883; GCA_001570385_00884; GCA_001570385_02037; GCA_001570385_02039; GCA_001570385_07594; GCA_001570385_07595; GCA_001570385_07596
Mixed, incl. Putative neutral zinc metallopeptidase, and Mechanosensitive ion channel activity: GCA_001570385_01088; GCA_001570385_02568; GCA_001570385_02569; GCA_001570385_02570; GCA_001570385_02571; GCA_001570385_02650; GCA_001570385_02994; GCA_001570385_02995; GCA_001570385_03722; GCA_001570385_06772; GCA_001570385_06773; GCA_001570385_06774; GCA_001570385_07613
Putative neutral zinc metallopeptidase: GCA_001570385_01088; GCA_001570385_02650; GCA_001570385_02994; GCA_001570385_02995; GCA_001570385_03722
Mechanosensitive ion channel activity, and Glucose / Sorbosone dehydrogenase: GCA_001570385_02568; GCA_001570385_02569; GCA_001570385_02570; GCA_001570385_02571; GCA_001570385_07613
Mixed, incl. TatD related DNase, and Alkaline phosphatase activity: GCA_001570385_00402; GCA_001570385_00403; GCA_001570385_03868; GCA_001570385_03869; GCA_001570385_03870; GCA_001570385_03871
Mostly uncharacterized, incl. Alkaloid catabolic process, and Bacteriocin-protection, YdeI or OmpD-Associated: GCA_001570385_00302; GCA_001570385_00303; GCA_001570385_00304; GCA_001570385_00928; GCA_001570385_02160; GCA_001570385_02161; GCA_001570385_03157; GCA_001570385_03158; GCA_001570385_04564; GCA_001570385_04798; GCA_001570385_05122; GCA_001570385_05124; GCA_001570385_05125; GCA_001570385_05126; GCA_001570385_07225; GCA_001570385_07226; GCA_001570385_07230; GCA_001570385_07231
Mixed, incl. Alkaloid catabolic process, and Bacteriocin-protection, YdeI or OmpD-Associated: GCA_001570385_03157; GCA_001570385_03158; GCA_001570385_05122; GCA_001570385_05124; GCA_001570385_05125; GCA_001570385_05126; GCA_001570385_07225; GCA_001570385_07226; GCA_001570385_07230; GCA_001570385_07231
Mixed, incl. Bacteriocin-protection, YdeI or OmpD-Associated, and NADP oxidoreductase coenzyme F420-dependent: GCA_001570385_03157; GCA_001570385_05122; GCA_001570385_05124; GCA_001570385_05125; GCA_001570385_05126
Mixed, incl. Thioesterase superfamily, and Alpha/beta hydrolase fold: GCA_001570385_00302; GCA_001570385_00303; GCA_001570385_00304; GCA_001570385_04564; GCA_001570385_04798
Mixed, incl. Helix_turn_helix multiple antibiotic resistance protein, and EamA-like transporter family: GCA_001570385_00336; GCA_001570385_01557; GCA_001570385_01558; GCA_001570385_01559; GCA_001570385_01611; GCA_001570385_02241; GCA_001570385_02242; GCA_001570385_02336; GCA_001570385_02377; GCA_001570385_02385; GCA_001570385_02386; GCA_001570385_02387; GCA_001570385_02388; GCA_001570385_02389; GCA_001570385_02390; GCA_001570385_02391; GCA_001570385_02817; GCA_001570385_02818; GCA_001570385_02820; GCA_001570385_02821; GCA_001570385_02868; GCA_001570385_02946; GCA_001570385_02947; GCA_001570385_03326; GCA_001570385_03462; GCA_001570385_04361; GCA_001570385_04654; GCA_001570385_04655; GCA_001570385_04656; GCA_001570385_04789; GCA_001570385_04790; GCA_001570385_05084; GCA_001570385_05315; GCA_001570385_05549; GCA_001570385_05550; GCA_001570385_05551; GCA_001570385_05710; GCA_001570385_06141; GCA_001570385_06142; GCA_001570385_06471; GCA_001570385_06472; GCA_001570385_06473; GCA_001570385_06564; GCA_001570385_06583; GCA_001570385_07763; GCA_001570385_08006; GCA_001570385_08007; GCA_001570385_08008; GCA_001570385_08040
Mixed, incl. Helix_turn_helix multiple antibiotic resistance protein, and EamA-like transporter family: GCA_001570385_01611; GCA_001570385_02241; GCA_001570385_02242; GCA_001570385_02377; GCA_001570385_02385; GCA_001570385_02386; GCA_001570385_02387; GCA_001570385_02388; GCA_001570385_02389; GCA_001570385_02390; GCA_001570385_02391; GCA_001570385_02868; GCA_001570385_02946; GCA_001570385_02947; GCA_001570385_03326; GCA_001570385_03462; GCA_001570385_04361; GCA_001570385_04789; GCA_001570385_04790; GCA_001570385_05084; GCA_001570385_05315; GCA_001570385_05710; GCA_001570385_06141; GCA_001570385_06142; GCA_001570385_06471; GCA_001570385_06472; GCA_001570385_06473; GCA_001570385_06583; GCA_001570385_07763; GCA_001570385_08006; GCA_001570385_08007; GCA_001570385_08008; GCA_001570385_08040
Mixed, incl. Helix_turn_helix multiple antibiotic resistance protein, and EamA-like transporter family: GCA_001570385_01611; GCA_001570385_02241; GCA_001570385_02242; GCA_001570385_02377; GCA_001570385_02385; GCA_001570385_02386; GCA_001570385_02387; GCA_001570385_02388; GCA_001570385_02389; GCA_001570385_02390; GCA_001570385_02391; GCA_001570385_02946; GCA_001570385_02947; GCA_001570385_03326; GCA_001570385_03462; GCA_001570385_04361; GCA_001570385_04789; GCA_001570385_04790; GCA_001570385_05315; GCA_001570385_05710; GCA_001570385_06471; GCA_001570385_06472; GCA_001570385_06473; GCA_001570385_06583; GCA_001570385_07763; GCA_001570385_08040
Helix_turn_helix multiple antibiotic resistance protein, and EamA-like transporter family: GCA_001570385_01611; GCA_001570385_02241; GCA_001570385_02242; GCA_001570385_02377; GCA_001570385_02946; GCA_001570385_02947; GCA_001570385_03326; GCA_001570385_03462; GCA_001570385_04361; GCA_001570385_04789; GCA_001570385_04790; GCA_001570385_05315; GCA_001570385_05710; GCA_001570385_06471; GCA_001570385_06472; GCA_001570385_06473; GCA_001570385_06583; GCA_001570385_07763; GCA_001570385_08040
Helix_turn_helix multiple antibiotic resistance protein: GCA_001570385_01611; GCA_001570385_02241; GCA_001570385_02242; GCA_001570385_02377; GCA_001570385_03462; GCA_001570385_04789; GCA_001570385_04790; GCA_001570385_05315; GCA_001570385_05710; GCA_001570385_06583; GCA_001570385_07763; GCA_001570385_08040
Helix_turn_helix multiple antibiotic resistance protein: GCA_001570385_01611; GCA_001570385_02241; GCA_001570385_02242; GCA_001570385_02377; GCA_001570385_03462; GCA_001570385_05315
Mixed, incl. Transglycosylase SLT domain, and MgtE intracellular N domain: GCA_001570385_02946; GCA_001570385_02947; GCA_001570385_04361; GCA_001570385_06471; GCA_001570385_06472; GCA_001570385_06473
Mixed, incl. Fusaric acid resistance protein-like, and Homoserine kinase activity: GCA_001570385_02385; GCA_001570385_02386; GCA_001570385_02387; GCA_001570385_02388; GCA_001570385_02389; GCA_001570385_02390; GCA_001570385_02391
Mixed, incl. Protein of unknown function (DUF3618), and AhpC/TSA family: GCA_001570385_02868; GCA_001570385_05084; GCA_001570385_06141; GCA_001570385_06142; GCA_001570385_08006; GCA_001570385_08007; GCA_001570385_08008
Mostly uncharacterized, incl. B3/4 domain, and Large family of predicted nucleotide-binding domains: GCA_001570385_00336; GCA_001570385_01557; GCA_001570385_01558; GCA_001570385_01559; GCA_001570385_02336; GCA_001570385_02817; GCA_001570385_02818; GCA_001570385_02820; GCA_001570385_02821; GCA_001570385_04654; GCA_001570385_04655; GCA_001570385_04656; GCA_001570385_05549; GCA_001570385_05550; GCA_001570385_05551; GCA_001570385_06564
Mixed, incl. AraC-like ligand binding domain, and Helix-turn-helix XRE-family like proteins: GCA_001570385_01557; GCA_001570385_01558; GCA_001570385_01559; GCA_001570385_02336; GCA_001570385_04656
Mixed, incl. B3/4 domain, and Large family of predicted nucleotide-binding domains: GCA_001570385_02817; GCA_001570385_02818; GCA_001570385_02820; GCA_001570385_02821; GCA_001570385_05549; GCA_001570385_05550; GCA_001570385_05551
Mixed, incl. LysE type translocator, and Prevention of phagosomal-lysosomal fusion: GCA_001570385_00026; GCA_001570385_00028; GCA_001570385_00249; GCA_001570385_00250; GCA_001570385_00251; GCA_001570385_00825; GCA_001570385_00826; GCA_001570385_00828; GCA_001570385_00829; GCA_001570385_01655; GCA_001570385_02268; GCA_001570385_02322; GCA_001570385_02351; GCA_001570385_02355; GCA_001570385_02631; GCA_001570385_02632; GCA_001570385_02633; GCA_001570385_03224; GCA_001570385_03247; GCA_001570385_04084; GCA_001570385_04085; GCA_001570385_04408; GCA_001570385_04409; GCA_001570385_04445; GCA_001570385_05007; GCA_001570385_05008; GCA_001570385_05009; GCA_001570385_05058; GCA_001570385_05059; GCA_001570385_05425; GCA_001570385_05426; GCA_001570385_05427; GCA_001570385_05848; GCA_001570385_05849; GCA_001570385_05949; GCA_001570385_06113; GCA_001570385_06261; GCA_001570385_06262; GCA_001570385_06263; GCA_001570385_06264; GCA_001570385_07295; GCA_001570385_07603; GCA_001570385_07604; GCA_001570385_07715; GCA_001570385_07829; GCA_001570385_08539
